Protein processing in endoplasmic reticulum - Labilithrix luteola
KEGG pathway llu04141
Organism: Labilithrix luteola (Prokaryotes > Bacteria > Myxococcota > Labilithrix)
The steps and any description are KEGG's general ones. This genome's genes are matched to them by orthology.
Only part of this genome's gene assignments is listed here.
Class: Genetic Information Processing > Folding, sorting and degradation

Genes:
* AKJ09_07445: Small heat shock protein [K13993]
